Pathway: Glycerophospholipid metabolism - Aliarcobacter skirrowii
KEGG pathway ask00564
Organism: Aliarcobacter skirrowii (Prokaryotes > Bacteria > Campylobacterota > Aliarcobacter)
Projected from a reference pathway through KEGG orthologs, so not all of it need apply to this organism.
Class: Metabolism > Lipid metabolism

## Phosphatidylethanolamine (PE) biosynthesis, PA => PS => PE (module M00093, complete in this genome)
Step 1: Phosphatidate => CDP-diacylglycerol. CTP + Phosphatidate <=> Diphosphate + CDP-diacylglycerol (R01799, EC 2.7.7.41). Catalysed by phosphatidate cytidylyltransferase: EI285_00815.
Step 2: CDP-diacylglycerol => Phosphatidylserine. CDP-diacylglycerol + L-Serine <=> CMP + Phosphatidylserine (R01800, EC 2.7.8.8). Catalysed by CDP-diacylglycerol---serine O-phosphatidyltransferase: EI285_05120.
Step 3: Phosphatidylserine => Phosphatidylethanolamine. Phosphatidylserine <=> Phosphatidylethanolamine + CO2 (R02055, EC 4.1.1.65). Catalysed by phosphatidylserine decarboxylase: EI285_08900.

## Further reactions
* 1,2-Diacyl-sn-glycerol => Phosphatidate. ATP + 1,2-Diacyl-sn-glycerol <=> ADP + Phosphatidate (R02240, EC 2.7.1.107). Catalysed by diacylglycerol kinase (ATP): EI285_06770.
* Phosphatidylcholine => 1-Acyl-sn-glycero-3-phosphocholine. Phosphatidylcholine + H2O <=> 1-Acyl-sn-glycero-3-phosphocholine + Fatty acid (R01315, EC 3.1.1.4). Catalysed by phospholipase A1/A2: EI285_05575.
* Phosphatidylcholine => 2-Acyl-sn-glycero-3-phosphocholine. Phosphatidylcholine + H2O <=> 2-Acyl-sn-glycero-3-phosphocholine + Fatty acid (R01316, EC 3.1.1.32). Catalysed by phospholipase A1/A2: EI285_05575.
* sn-Glycerol 3-phosphate <=> Glycerone phosphate. sn-Glycerol 3-phosphate + NAD+ <=> Glycerone phosphate + NADH + H+ (R00842, EC 1.1.1.94). Catalysed by glycerol-3-phosphate dehydrogenase (NAD(P)+): EI285_00130.
* 1-Acyl-sn-glycerol 3-phosphate => Phosphatidate. Phosphatidate + CoA <=> 1-Acyl-sn-glycerol 3-phosphate + Acyl-CoA (R02241, EC 2.3.1.51). Catalysed by 1-acyl-sn-glycerol-3-phosphate acyltransferase: EI285_08745.
* sn-Glycerol 3-phosphate <=> Glycerone phosphate. sn-Glycerol 3-phosphate + NADP+ <=> Glycerone phosphate + NADPH + H+ (R00844, EC 1.1.1.94). Catalysed by glycerol-3-phosphate dehydrogenase (NAD(P)+): EI285_00130.
* sn-Glycerol 3-phosphate => 1-Acyl-sn-glycerol 3-phosphate. Acyl phosphate + sn-Glycerol 3-phosphate <=> 1-Acyl-sn-glycerol 3-phosphate + Orthophosphate (R12241, EC 2.3.1.275). Catalysed by acyl phosphate:glycerol-3-phosphate acyltransferase: plsY (EI285_01255).
* Phosphatidylserine => 2-Acyl-sn-glycero-3-phosphoserine. Phosphatidylserine + H2O <=> 2-Acyl-sn-glycero-3-phosphoserine + Fatty acid (R04034, EC 3.1.1.32). Catalysed by phospholipase A1/A2: EI285_05575.
* Phosphatidylethanolamine => 1-Acyl-sn-glycero-3-phosphoethanolamine. Phosphatidylethanolamine + H2O <=> 1-Acyl-sn-glycero-3-phosphoethanolamine + Fatty acid (R02053, EC 3.1.1.4). Catalysed by phospholipase A1/A2: EI285_05575.
* Phosphatidylethanolamine => 2-Acyl-sn-glycero-3-phosphoethanolamine. Phosphatidylethanolamine + H2O <=> 2-Acyl-sn-glycero-3-phosphoethanolamine + Fatty acid (R02054, EC 3.1.1.32). Catalysed by phospholipase A1/A2: EI285_05575.
* CDP-diacylglycerol => Phosphatidylglycerophosphate. CDP-diacylglycerol + sn-Glycerol 3-phosphate <=> CMP + Phosphatidylglycerophosphate (R01801, EC 2.7.8.5). Catalysed by CDP-diacylglycerol---glycerol-3-phosphate 3-phosphatidyltransferase: pgsA (EI285_02715).
* Phosphatidylglycerophosphate => Phosphatidylglycerol. Phosphatidylglycerophosphate + H2O <=> Phosphatidylglycerol + Orthophosphate (R02029, EC 3.1.3.27). Catalysed by phosphatidylglycerophosphatase A: EI285_00540.

## Modules complete in this genome
* Phosphatidylethanolamine (PE) biosynthesis, PA => PS => PE (M00093)
